# Homologous recombination - Gracilinema caldarium
KEGG pathway scd03440
Organism: Gracilinema caldarium (Prokaryotes > Bacteria > Spirochaetota > Gracilinema)
The steps and any description are KEGG's general ones. This genome's genes are matched to them by orthology.
Class: Genetic Information Processing > Replication and repair

Genes:
  Spica_1358: Polyribonucleotide nucleotidyltransferase [K00962; EC 2.7.7.8]
  Spica_1340: Crossover junction endodeoxyribonuclease ruvC [K01159; EC 3.1.21.10]
  Spica_1424: replicative DNA helicase [K02314; EC 5.6.2.3]
  Spica_1393: DNA primase [K02316; EC 2.7.7.101]
  Spica_0450: DNA polymerase I [K02335; EC 2.7.7.7]
  Spica_1964: DNA polymerase III, alpha subunit [K02337; EC 2.7.7.7]
  Spica_0002: DNA polymerase III, beta subunit [K02338; EC 2.7.7.7]
  Spica_2582: DNA polymerase III, delta subunit [K02340; EC 2.7.7.7]
  Spica_1028: DNA polymerase III, epsilon subunit [K02342; EC 2.7.7.7]
  Spica_0203: DNA polymerase III, subunits gamma and tau [K02343; EC 2.7.7.7]
  Spica_1511: DNA polymerase III domain-containing protein [K02343; EC 2.7.7.7]
  Spica_1342: Holliday junction ATP-dependent DNA helicase ruvB [K03551; EC 5.6.2.4]
  Spica_1972: DNA repair protein recO [K03584]
  Spica_1954: ATP-dependent DNA helicase, RecQ family [K03654; EC 5.6.2.4]
  Spica_1961: ATP-dependent DNA helicase RecG [K03655; EC 5.6.2.4]
  Spica_0463: UvrD/REP helicase [K03657; EC 5.6.2.4]
  Spica_1251: UvrD/REP helicase [K03657; EC 5.6.2.4]
  Spica_1554: primosomal protein N' [K04066; EC 5.6.2.4]
  Spica_0201: Recombination protein recR [K06187]
